Cofactor and Prosthetic Group Biosynthesis in Lutibacter profundi LP1
Subsystem of EMBL GEMs Lutibacter profundi LP1, a genome-scale metabolic model of Lutibacter profundi LP1. It holds 103 reactions and 84 genes.
The model file names no subsystems; reactions are grouped by the subsystem or pathway that their identifiers have in BiGG, VMH, KEGG or MetaCyc, so a group may be only a fragment of its pathway.

reaction | equation | compartment | EC | gene rule | PMID
4-aminobenzoate synthase | 4-amino-4-deoxychorismate => 4-Aminobenzoate + H+ + Pyruvate | cytosol | 4.1.3.38 | WP_068205459.1 | -
Dihydropteroate synthase | 4-Aminobenzoate + 6-hydroxymethyl-dihydropterin pyrophosphate => Dihydropteroate + Diphosphate | cytosol | 2.5.1.15 | WP_068211469.1 | -
Dihydrofolate synthase | ATP + Dihydropteroate + L-Glutamate => ADP + 7,8-Dihydrofolate + H+ + Phosphate | cytosol | 6.3.2.17 | WP_068210771.1 | -
Dihydrofolate reductase | 7,8-Dihydrofolate + H+ + Nicotinamide adenine dinucleotide phosphate - reduced <=> Nicotinamide adenine dinucleotide phosphate + 5,6,7,8-Tetrahydrofolate | cytosol | 1.5.1.3 | WP_068207604.1 | -
1-deoxy-D-xylulose 5-phosphate synthase | Glyceraldehyde 3-phosphate + H+ + Pyruvate => CO2 + 1-deoxy-D-xylulose 5-phosphate | cytosol | 2.2.1.7 | WP_068208429.1 | -
Pyridoxine 5'-phosphate synthase | 1-deoxy-D-xylulose 5-phosphate + Nicotinamide adenine dinucleotide + O-Phospho-4-hydroxy-L-threonine => CO2 + H+ + 2 H2O + Nicotinamide adenine dinucleotide - reduced + Pyridoxine 5'-phosphate + Phosphate | cytosol | - | WP_068209699.1 or (WP_068207646.1 and WP_068209699.1) | -
Pyridoxine 5'-phosphate oxidase | O2 + Pyridoxine 5'-phosphate => Hydrogen peroxide + Pyridoxal 5'-phosphate | cytosol | 1.4.3.5 | WP_068206622.1 or WP_068210907.1 | -
D-alanine transaminase | D-Alanine + Pyridoxal 5'-phosphate => Pyridoxamine 5'-phosphate + Pyruvate | cytosol | - | WP_068205790.1 | -
Hypothetical enyme | H2O + Pyridoxamine 5'-phosphate => Phosphate + Pyridoxamine | cytosol | 3.1.3.74 | - | -
Pyridoxamine 5'-phosphate oxidase | H2O + O2 + Pyridoxamine 5'-phosphate => Hydrogen peroxide + Ammonium + Pyridoxal 5'-phosphate | cytosol | 1.4.3.5 | WP_068206622.1 or WP_068210907.1 | -
Alanine transaminase | L-Alanine + Pyridoxal 5'-phosphate => Pyridoxamine 5'-phosphate + Pyruvate | cytosol | - | WP_068205790.1 | -
Aspartate 1-decarboxylase | L-Aspartate + H+ => Beta-Alanine + CO2 | cytosol | 4.1.1.15 | WP_068208102.1 or WP_068208402.1 or WP_068208497.1 | -
Pantothenate synthase | Beta-Alanine + ATP + (R)-Pantoate => AMP + H+ + (R)-Pantothenate + Diphosphate | cytosol | 6.3.2.1 | WP_068208494.1 | -
Pantothenate kinase | ATP + (R)-Pantothenate => D-4'-Phosphopantothenate + ADP + H+ | cytosol | 2.7.1.33 | WP_068207035.1 or WP_068207116.1 | -
Phosphopantothenate-cysteine ligase | D-4'-Phosphopantothenate + CTP + L-Cysteine => N-((R)-4-Phosphopantothenoyl)-L-cysteine + CMP + H+ + Diphosphate | cytosol | 6.3.2.5 | WP_068205496.1 | -
Phosphopantothenoylcysteine decarboxylase | N-((R)-4-Phosphopantothenoyl)-L-cysteine + H+ => CO2 + Pantetheine 4'-phosphate | cytosol | 4.1.1.36 | WP_068205496.1 | -
Pantetheine-phosphate adenylyltransferase | ATP + H+ + Pantetheine 4'-phosphate => Dephospho-CoA + Diphosphate | cytosol | 2.7.7.3 | WP_068206704.1 | -
Dephospho-CoA kinase | ATP + Dephospho-CoA => ADP + Coenzyme A + H+ | cytosol | 2.7.1.24 | WP_068206321.1 | -
L-aspartate oxidase | L-Aspartate + O2 => H+ + Hydrogen peroxide + Iminoaspartate | cytosol | 1.4.3.16 | - | -
Quinolinate synthase | Dihydroxyacetone phosphate + Iminoaspartate => 2 H2O + Phosphate + Quinolinate | cytosol | 2.5.1.72 | WP_068207283.1 | -
Nicotinate-nucleotide diphosphorylase (carboxylating) | 2 H+ + 5-Phospho-alpha-D-ribose 1-diphosphate + Quinolinate => CO2 + Nicotinate D-ribonucleotide + Diphosphate | cytosol | 2.4.2.19 | WP_068206296.1 | -
Biotin synthase | Dethiobiotin + 2 Sulfur <=> Biotin + Hydrogen sulfide | cytosol | 2.8.1.6 | - | -
3,4-Dihydroxy-2-butanone-4-phosphate synthase | D-Ribulose 5-phosphate => 3,4-dihydroxy-2-butanone 4-phosphate + Formate + H+ | cytosol | 4.1.99.12 | WP_068205585.1 | -
Riboflavin synthase | 4-(1-D-Ribitylamino)-5-aminouracil + 3,4-dihydroxy-2-butanone 4-phosphate => 6,7-Dimethyl-8-(1-D-ribityl)lumazine + 2 H2O + Phosphate | cytosol | 2.5.1.78 | WP_068205558.1 and WP_068209696.1 | -
Riboflavin synthase | 2 6,7-Dimethyl-8-(1-D-ribityl)lumazine => 4-(1-D-Ribitylamino)-5-aminouracil + Riboflavin | cytosol | 2.5.1.9 | WP_068205558.1 or (WP_068205558.1 and WP_068209696.1) | -
Riboflavin kinase | ATP + Riboflavin => ADP + FMN + H+ | cytosol | 2.7.1.26 | WP_068208237.1 | -
FMN adenylyltransferase | ATP + FMN + H+ => Flavin adenine dinucleotide oxidized + Diphosphate | cytosol | 2.7.7.2 | WP_068208237.1 | -
Erythrose 4-phosphate dehydrogenase | D-Erythrose 4-phosphate + H2O + Nicotinamide adenine dinucleotide <=> 4-Phospho-D-erythronate + 2 H+ + Nicotinamide adenine dinucleotide - reduced | cytosol | 1.2.1.72 | WP_068210828.1 | -
Erythronate 4-phosphate (4per) dehydrogenase | 4-Phospho-D-erythronate + Nicotinamide adenine dinucleotide <=> H+ + Nicotinamide adenine dinucleotide - reduced + 2-Oxo-3-hydroxy-4-phosphobutanoate | cytosol | 1.1.1.290 | WP_068208283.1 | -
O-Phospho-4-hydroxy-L-threonine:2-oxoglutarate aminotransferase | L-Glutamate + 2-Oxo-3-hydroxy-4-phosphobutanoate <=> 2-Oxoglutarate + O-Phospho-4-hydroxy-L-threonine | cytosol | 2.6.1.52 | - | -
2-oxoglutarate decarboxylase | 2-Oxoglutarate + H+ + Thiamine diphosphate => CO2 + Succinate semialdehyde-thiamin diphosphate anion | cytosol | 4.1.1.71 | - | -
2-succinyl-6-hydroxy-2,4-cyclohexadiene 1-carboxylate synthase | Isochorismate + Succinate semialdehyde-thiamin diphosphate anion => 2-Succinyl-6-hydroxy-2,4-cyclohexadiene-1-carboxylate + Pyruvate + Thiamine diphosphate | cytosol | - | WP_068206452.1 | -
O-succinylbenzoate-CoA synthase | 2-Succinyl-6-hydroxy-2,4-cyclohexadiene-1-carboxylate => H2O + O-Succinylbenzoate | cytosol | 4.2.1.113 | WP_068211090.1 | -
O-succinylbenzoate-CoA ligase | ATP + Coenzyme A + O-Succinylbenzoate => AMP + Diphosphate + O-Succinylbenzoyl-CoA | cytosol | 6.2.1.26 | WP_068211683.1 | -
Naphthoate synthase | O-Succinylbenzoyl-CoA => Coenzyme A + 1,4-Dihydroxy-2-naphthoate | cytosol | 4.1.3.36 | WP_068206439.1 | -
1,4-dihydroxy-2-naphthoate octaprenyltransferase | 1,4-Dihydroxy-2-naphthoate + All-trans-Octaprenyl diphosphate => 2-Demethylmenaquinone 8 + CO2 + H+ + Diphosphate | cytosol | - | WP_068211680.1 | -
S-adenosylmethione:2-demethylmenaquinone methyltransferase | 2-Demethylmenaquinone 8 + S-Adenosyl-L-methionine => S-Adenosyl-L-homocysteine + H+ + Menaquinone 8 | cytosol | - | WP_068207830.1 | -
1,4-dihydroxy-2-naphthoate octaprenyltransferase | 1,4-Dihydroxy-2-naphthoate + H+ + All-trans-Octaprenyl diphosphate => 2-Demethylmenaquinol 8 + CO2 + Diphosphate | cytosol | 2.5.1.74 | WP_068211680.1 | -
S-adenosylmethione:2-demthylmenaquinole methyltransferase (menaquinone 8) | 2-Demethylmenaquinol 8 + S-Adenosyl-L-methionine => S-Adenosyl-L-homocysteine + H+ + Menaquinol 8 | cytosol | 2.1.1.163 | WP_068207830.1 or WP_068210286.1 | -
4-Hydroxy-L-threonine synthase | H2O + O-Phospho-4-hydroxy-L-threonine => 4-Hydroxy-L-threonine + Phosphate | cytosol | 4.2.3.1 | WP_068211350.1 | -
4-Hydroxy-L-threonine kinase | 4-Hydroxy-L-threonine + ATP => ADP + H+ + O-Phospho-4-hydroxy-L-threonine | cytosol | 2.7.1 | - | -
GDP diphosphokinase | ATP + GDP => AMP + H+ + Guanosine 3',5'-bis(diphosphate) | cytosol | 2.7.6.5 | WP_068205738.1 | -
Guanosine-3',5'-bis(diphosphate) 3'-diphosphatase | H2O + Guanosine 3',5'-bis(diphosphate) => GDP + Diphosphate | cytosol | 3.1.7.2 | WP_068206505.1 | -
Glutathione hydralase (periplasmic) | Reduced glutathione + H2O => Cys-Gly + L-Glutamate | periplasm | 3.4.19, 3.4.19.13 | WP_068205517.1 | -
GTP cyclohydrolase I | GTP + H2O => 2-Amino-4-hydroxy-6-(erythro-1,2,3-trihydroxypropyl)dihydropteridine triphosphate + Formate + H+ | cytosol | 3.5.4.16 | WP_068211408.1 | -
Dihydroneopterin triphosphate pyrophosphatase | 2-Amino-4-hydroxy-6-(erythro-1,2,3-trihydroxypropyl)dihydropteridine triphosphate + H2O => Dihydroneopterin monophosphate + H+ + Diphosphate | cytosol | 3.6.1.67 | WP_068205644.1 or WP_068206779.1 or WP_068211368.1 or WP_068211446.1 | -
Dihydroneopterin monophosphate dephosphorylase | Dihydroneopterin monophosphate + H2O => Dihydroneopterin + Phosphate | cytosol | 3.6.1.- | WP_068205644.1 or WP_068211368.1 | -
Dihydroneopterin aldolase reversible | Dihydroneopterin <=> 6-hydroxymethyl dihydropterin + Glycolaldehyde | cytosol | 4.1.2.25 | WP_068206473.1 or WP_068208618.1 | -
6-hydroxymethyl-dihydropterin pyrophosphokinase | 6-hydroxymethyl dihydropterin + ATP => 6-hydroxymethyl-dihydropterin pyrophosphate + AMP + H+ | cytosol | 2.7.6.3 | - | -
GTP cyclohydrolase II (25drapp) | GTP + 3 H2O => 2,5-Diamino-6-(ribosylamino)-4-(3H)-pyrimidinone 5'-phosphate + Formate + 2 H+ + Diphosphate | cytosol | 3.5.4.25 | WP_068205585.1 | -
Diaminohydroxyphosphoribosylaminopryrimidine deaminase (25drapp) | 2,5-Diamino-6-(ribosylamino)-4-(3H)-pyrimidinone 5'-phosphate + H+ + H2O => 5-Amino-6-(5'-phosphoribosylamino)uracil + Ammonium | cytosol | 3.5.4.26 | WP_068211253.1 | -
5-amino-6-(5-phosphoribosylamino)uracil reductase | 5-Amino-6-(5'-phosphoribosylamino)uracil + H+ + Nicotinamide adenine dinucleotide phosphate - reduced => 5-Amino-6-(5'-phosphoribitylamino)uracil + Nicotinamide adenine dinucleotide phosphate | cytosol | 1.1.1.193 | WP_068211253.1 | -
Pyrimidine phosphatase | 5-Amino-6-(5'-phosphoribitylamino)uracil + H2O => 4-(1-D-Ribitylamino)-5-aminouracil + Phosphate | cytosol | 3.1.3.- | - | -
GTP diphosphokinase | ATP + GTP => AMP + Guanosine 3'-diphosphate 5'-triphosphate + H+ | cytosol | 2.7.6.5 | WP_068205738.1 | -
Guanosine 3'-diphosphate 5'-triphosphate 3'-diphosphatase | Guanosine 3'-diphosphate 5'-triphosphate + H2O => GTP + Diphosphate | cytosol | 3.1.7.2 | WP_068206505.1 | -
Isochorismate synthase | Chorismate <=> Isochorismate | cytosol | 5.4.4.2 | WP_068206455.1 | -
Isopentenyl-diphosphate D-isomerase | Isopentenyl diphosphate <=> Dimethylallyl diphosphate | cytosol | 5.3.3.2 | WP_068206395.1 | -
Dimethylallyltranstransferase | Dimethylallyl diphosphate + Isopentenyl diphosphate => Geranyl diphosphate + Diphosphate | cytosol | 2.5.1.1 | WP_068209673.1 or WP_068210028.1 | -
Geranyltranstransferase | Geranyl diphosphate + Isopentenyl diphosphate => Farnesyl diphosphate + Diphosphate | cytosol | 2.5.1.10 | WP_068209673.1 or WP_068210028.1 | -
Heme O synthase | Farnesyl diphosphate + H2O + Protoheme => Heme O + Diphosphate | cytosol | 2.5.1.- | WP_099092414.1 | -
Octaprenyl pyrophosphate synthase | Farnesyl diphosphate + 5 Isopentenyl diphosphate => All-trans-Octaprenyl diphosphate + 5 Diphosphate | cytosol | 2.5.1.90 | WP_068210028.1 | -
Undecaprenyl diphosphate synthase | Farnesyl diphosphate + 8 Isopentenyl diphosphate => 8 Diphosphate + Undecaprenyl diphosphate | cytosol | 2.5.1, 2.5.1.31, 2.5.1. | WP_068207659.1 | -
Lipoyl(octanoyl) transferase | H+ + Octanoyl-ACP (n-C8:0ACP) => Acyl carrier protein + Octanoate (protein bound) | cytosol | - | WP_068207345.1 | -
Lipoate synthase | [4Fe-4S] iron-sulfur cluster + 2 S-Adenosyl-L-methionine + H+ + Nicotinamide adenine dinucleotide + Octanoate (protein bound) => [2Fe-2S] iron-sulfur cluster + 2 5'-Deoxyadenosine + 2 Fe2+ + Lipoate (protein bound) + 2 L-Methionine + Nicotinamide adenine dinucleotide - reduced | cytosol | - | WP_068205596.1 | -
Biotin synthase | [2Fe-2S] iron-sulfur cluster + S-Adenosyl-L-methionine + Dethiobiotin => [2Fe-1S] desulfurated iron-sulfur cluster + Biotin + 5'-Deoxyadenosine + H+ + L-Methionine | cytosol | - | - | -
ISC [2Fe-2S] regeneration | [2Fe-1S] desulfurated iron-sulfur cluster + IscS with bound sulfur + IscU scaffold protein => 4 H+ + IscS sulfur acceptor protein + IscU with bound [2Fe-2S] cluster | cytosol | - | WP_068206274.1 and WP_068209364.1 | -
ISC Cysteine desulfuration | L-Cysteine + IscS sulfur acceptor protein => L-Alanine + IscS with bound sulfur | cytosol | - | WP_068206274.1 | -
ISC [2Fe-2S] Synthesis II | Flavin adenine dinucleotide reduced + 2 Fe2+ + 2 IscS with bound sulfur + IscU with bound [2Fe-2S] cluster => Flavin adenine dinucleotide oxidized + 6 H+ + 2 IscS sulfur acceptor protein + IscU with two bound [2Fe-2S] clusters | cytosol | - | WP_068206274.1 and WP_068209364.1 | -
ISC [4Fe-4S] Reduction | Flavin adenine dinucleotide reduced + 2 H+ + IscU with two bound [2Fe-2S] clusters => Flavin adenine dinucleotide oxidized + IscU with bound [4Fe-4S] cluster | cytosol | - | WP_068206274.1 and WP_068209364.1 | -
ISC [4Fe-4S] Transfer | 4 H+ + IscU with bound [4Fe-4S] cluster => [4Fe-4S] iron-sulfur cluster + IscU scaffold protein | cytosol | - | WP_068206274.1 and WP_068209364.1 | -
Iron-sulfur cluster damage (peroxide, spontaneous) | 2 [4Fe-4S] iron-sulfur cluster + 2 H+ + Hydrogen peroxide => 2 [3Fe-4S] damaged iron-sulfur cluster + 2 Fe3+ + 2 H2O | cytosol | - | none (spontaneous) | -
Iron-sulfur cluster repair | [3Fe-4S] damaged iron-sulfur cluster + Fe2+ => [4Fe-4S] iron-sulfur cluster | cytosol | - | WP_068210469.1 | -
ISC [2Fe-2S] Transfer | 4 H+ + IscU with bound [2Fe-2S] cluster => [2Fe-2S] iron-sulfur cluster + IscU scaffold protein | cytosol | - | WP_068206274.1 and WP_068209364.1 | -
SUF [2Fe-2S] regeneration | [2Fe-1S] desulfurated iron-sulfur cluster + ATP + H2O + SufBCD scaffold complex + SufSE with bound sulfur => ADP + 5 H+ + Phosphate + SufBCD with bound [2Fe-2S] cluster + SufSE sulfur acceptor complex | cytosol | - | WP_068208313.1 and WP_068209190.1 and WP_068209251.1 and WP_068209255.1 and WP_068211561.1 | -
SUF [2Fe-2S] Transfer | 4 H+ + SufBCD with bound [2Fe-2S] cluster => [2Fe-2S] iron-sulfur cluster + SufBCD scaffold complex | cytosol | - | - | -
SUF Cysteine desulfuration | L-Cysteine + SufSE sulfur acceptor complex => L-Alanine + SufSE with bound sulfur | cytosol | - | WP_068208313.1 and WP_068209190.1 | -
5'-deoxyadenosine nuclosidase | 5'-Deoxyadenosine + H2O => 5'-deoxyribose + Adenine | cytosol | - | - | -
Ferrochelatase | Fe2+ + Protoporphyrin => 2 H+ + Protoheme | cytosol | 4.99.1.1 | WP_068210935.1 | -
Sirohydrochlorin ferrochelatase | Fe2+ + Sirohydrochlorin => 3 H+ + Siroheme | cytosol | 4.99.1.4 | WP_068207509.1 | -
3-methyl-2-oxobutanoate hydroxymethyltransferase | 3-Methyl-2-oxobutanoate + H2O + 5,10-Methylenetetrahydrofolate => 2-Dehydropantoate + 5,6,7,8-Tetrahydrofolate | cytosol | 2.1.2.11 | WP_068208281.1 | -
2-dehydropantoate 2-reductase | 2-Dehydropantoate + H+ + Nicotinamide adenine dinucleotide phosphate - reduced => Nicotinamide adenine dinucleotide phosphate + (R)-Pantoate | cytosol | 1.1.1.169 | WP_068208194.1 or WP_068210072.1 | -
NAD diphosphatase | H2O + Nicotinamide adenine dinucleotide => AMP + 2 H+ + NMN | cytosol | 3.6.1.9 | WP_068205475.1 | -
Nicotinamide-nucleotide adenylyltransferase | ATP + H+ + NMN => Nicotinamide adenine dinucleotide + Diphosphate | cytosol | 2.7.7.18 | WP_068209391.1 or WP_068209895.1 | -
NAD kinase | ATP + Nicotinamide adenine dinucleotide => ADP + H+ + Nicotinamide adenine dinucleotide phosphate | cytosol | 2.7.1.23 | WP_068207653.1 | -
NAD nucleosidase | H2O + Nicotinamide adenine dinucleotide => ADPribose + H+ + Nicotinamide | cytosol | 3.5.1.- | - | -
Nicotinamidase | H2O + Nicotinamide => Nicotinate + Ammonium | cytosol | 3.5.1.19 | - | -
NAD synthase (nh3) | ATP + Deamino-NAD+ + Ammonium => AMP + H+ + Nicotinamide adenine dinucleotide + Diphosphate | cytosol | 6.3.1.5 | WP_068205543.1 or WP_068211494.1 | -
Pyridoxal kinase | ATP + Pyridoxal => ADP + H+ + Pyridoxal 5'-phosphate | cytosol | 2.7.1.35 | - | -
Ribosylnicotinamide kinase | ATP + N Ribosylnicotinamide C11H15N2O5 => ADP + H+ + NMN | cytosol | 2.7.1.22 | WP_068209895.1 | -
Thiamine kinase | ATP + Thiamin => ADP + H+ + Thiamin monophosphate | cytosol | 2.7.1.89 | - | -
Thiamine-phosphate kinase | ATP + Thiamin monophosphate => ADP + Thiamine diphosphate | cytosol | 2.7.4.16 | WP_068209261.1 | -
Coproporphyrinogen oxidase (O2 required) | Coproporphyrinogen III + 2 H+ + O2 => 2 CO2 + 2 H2O + Protoporphyrinogen IX | cytosol | 1.3.3.3 | WP_068207262.1 | -
Protoporphyrinogen oxidase (aerobic) | 1.5 O2 + Protoporphyrinogen IX => 3 H2O + Protoporphyrin | cytosol | 1.3.3.4 | WP_068210928.1 or WP_068211248.1 | -
Oxygen Independent coproporphyrinogen-III oxidase | 2 S-Adenosyl-L-methionine + Coproporphyrinogen III => 2 CO2 + 2 5'-Deoxyadenosine + 2 L-Methionine + Protoporphyrinogen IX | cytosol | 1.3.99.22 | WP_068210955.1 | -
Glutamate-1-semialdehyde aminotransferase | L-Glutamate 1-semialdehyde <=> 5-Amino-4-oxopentanoate | cytosol | 5.4.3.8 | WP_068210950.1 | -
Porphobilinogen synthase | 2 5-Amino-4-oxopentanoate => H+ + 2 H2O + Porphobilinogen | cytosol | 4.2.1.24 | WP_068210947.1 | -
Hydroxymethylbilane synthase | H2O + 4 Porphobilinogen => Hydroxymethylbilane + 4 Ammonium | cytosol | 4.3.1.8 | WP_068210945.1 | -
Uroporphyrinogen-III synthase | Hydroxymethylbilane => H2O + Uroporphyrinogen III | cytosol | 4.2.1.75 | WP_068207509.1 | -
Uroporphyrinogen methyltransferase | 2 S-Adenosyl-L-methionine + Uroporphyrinogen III => 2 S-Adenosyl-L-homocysteine + Dihydrosirohydrochlorin + H+ | cytosol | 2.1.1.107 | WP_068207509.1 | -
Sirohydrochlorin dehydrogenase (NAD) | Dihydrosirohydrochlorin + Nicotinamide adenine dinucleotide => H+ + Nicotinamide adenine dinucleotide - reduced + Sirohydrochlorin | cytosol | 1.3.1.76 | WP_068207509.1 | -
Uroporphyrinogen decarboxylase (uroporphyrinogen III) | 4 H+ + Uroporphyrinogen III => 4 CO2 + Coproporphyrinogen III | cytosol | 4.1.1.37 | WP_068211671.1 | -
Glutamyl-tRNA reductase | L-Glutamyl-tRNA(Glu) + H+ + Nicotinamide adenine dinucleotide phosphate - reduced => L-Glutamate 1-semialdehyde + Nicotinamide adenine dinucleotide phosphate + TRNA (Glu) | cytosol | 1.2.1.70 | WP_068210941.1 | -
Glutamyl-tRNA synthetase | ATP + L-Glutamate + TRNA (Glu) => AMP + L-Glutamyl-tRNA(Glu) + Diphosphate | cytosol | 6.1.1.24 | WP_068208758.1 | -